One subsystem of AGORA2 Enterococcus faecium ERR2221309, a genome-scale metabolic model of Enterococcus faecium ERR2221309, version 2.01: 6 reactions and 4 genes.

1. DCMP Deaminase, EC 3.5.4.12
   dCMP + Water + proton <=> dUMP + Ammonium  (cytosol)
   Genes: ERR2221309.contigs.RAST.CDS.2311

2. Deoxycytidine Deaminase, EC 3.5.4.5
   Deoxycytidine + Water + proton => Deoxyuridine + Ammonium  (cytosol)
   Genes: ERR2221309.contigs.RAST.CDS.943

3. DUTP Diphosphatase, EC 3.6.1.-, 3.6.1.23, 3.6.1.9
   dUTP + Water => dUMP + proton + Diphosphate  (cytosol)
   Genes: ERR2221309.contigs.RAST.CDS.2550

4. Cytidine Deaminase, EC 3.5.4.5
   Cytidine + Water + proton => Ammonium + Uridine  (cytosol)
   Genes: ERR2221309.contigs.RAST.CDS.943

5. Pyrimidine-Nucleoside Phosphorylase (Uracil), EC 2.4.2.2, 2.4.2.3
   hydrogenphosphate + Uridine <=> alpha-D-Ribose 1-phosphate + uracil  (cytosol)
   Genes: ERR2221309.contigs.RAST.CDS.941

6. pyrimidine nucleoside phosphorylase cytosine, EC 2.4.2.2
   cytosine + alpha-D-Ribose 1-phosphate <=> Cytidine + hydrogenphosphate  (cytosol)
   Genes: ERR2221309.contigs.RAST.CDS.941

Genes: ERR2221309.contigs.RAST.CDS.943, ERR2221309.contigs.RAST.CDS.2311, ERR2221309.contigs.RAST.CDS.2550, ERR2221309.contigs.RAST.CDS.941

Subsystem: Pyrimidine catabolism